Arginine and proline metabolism in Candidatus Amoebophilus asiaticus 5a2
Subsystem of KBase model GCF_000020565.1, a genome-scale metabolic model of Candidatus Amoebophilus asiaticus 5a2. It holds 7 reactions and 1 gene.
The model file names no subsystems; reactions are grouped by the subsystem or pathway that their identifiers have in BiGG, VMH, KEGG or MetaCyc, so a group may be only a fragment of its pathway.

reaction | equation | compartment | EC | gene rule | PMID
L-glutamate 5-semialdehyde dehydratase (spontaneous) | L-Glutamate5-semialdehyde => H2O + H+ + 1-Pyrroline-5-carboxylate | cytosol | - | - | -
Agmatine amidinohydrolase | H2O + Agmatine => Urea + Putrescine | cytosol | 3.5.3.11 | AASI_RS05895 | -
L-1-Pyrroline-3-hydroxy-5-carboxylate:NAD+ oxidoreductase | NADH + H+ + 4-Hydroxy-L-glutamate => 2 H2O + NAD + 3-Hydroxy-L-1-pyrroline-5-carboxylate | cytosol | 1.5.1.12 | - | -
trans-4-Hydroxy-L-proline:NAD+ 5-oxidoreductase | NADH + 2 H+ + 3-Hydroxy-L-1-pyrroline-5-carboxylate => NAD + trans-4-Hydroxy-L-proline | cytosol | 1.5.1.2 | - | -
L-Proline,2-oxoglutarate:oxygen oxidoreductase (4-hydroxylating) | CO2 + Succinate + trans-4-Hydroxy-L-proline => O2 + 2-Oxoglutarate + L-Proline | cytosol | 1.14.11.2, 1.14.11.57 | - | -
L-Ornithine:2-oxo-acid aminotransferase | L-Glutamate + L-Glutamate5-semialdehyde => 2-Oxoglutarate + Ornithine | cytosol | 2.6.1.13 | - | -
L-ornithine carboxy-lyase (putrescine-forming) | Ornithine + H+ => CO2 + Putrescine | cytosol | 4.1.1.17 | - | -